Organism: Enterococcus gallinarum. Proteins placed by automatic annotation (unreviewed entries).

Sub-pathway: FMN from riboflavin (ATP route)
Step 1 of 1: riboflavin kinase (EC 2.7.1.26); FAD synthase (EC 2.7.7.2). Genes: ribF (NCTC12360_00369, A0A376GTR7)
  riboflavin + ATP = FMN + ADP + H(+) [RHEA:14357]
  FMN + ATP + H(+) = FAD + diphosphate [RHEA:17237]

Pathway: FMN biosynthesis (cofactor biosynthesis) in Enterococcus gallinarum.
